Organism: Manihot esculenta
Source: MapMan bin assignment (MapMan store resource 540)

Genes assigned to this bin (1):
- LOC110614056 (DNA repair protein RAD51 homolog 2)

MapMan bin: DNA damage response > homologous recombination repair (HR) > single-strand annealing (SSA) pathway > protein factor (RAD51B)
Identifier: 14.3.6.1
Parent bin: DNA damage response > homologous recombination repair (HR) > single-strand annealing (SSA) pathway
